XMP biosynthesis via de novo pathway in Pterocles burchelli

Class: Purine metabolism. Proteins placed by automatic annotation (unreviewed entries).

Sub-pathway: XMP from IMP
Step 1 of 1: IMP dehydrogenase (EC 1.1.1.205). Genes: Impdh2 (PTEBUR_R10948, A0A7K5YE26)
  IMP + NAD(+) + H2O = XMP + NADH + H(+) [RHEA:11708]
